Pathway: Folate biosynthesis - Staphylococcus aureus subsp. aureus Newman
KEGG pathway sae00790
Organism: Staphylococcus aureus subsp. aureus Newman (Prokaryotes > Bacteria > Bacilli > Staphylococcus)
Genes are placed on KEGG's reference pathway by orthology. The organism may not use every step.
Class: Metabolism > Metabolism of cofactors and vitamins

## Tetrahydrofolate biosynthesis, GTP => THF (module M00126, complete in this genome)
(1) GTP => Formamidopyrimidine nucleoside triphosphate. GTP + H2O <=> Formamidopyrimidine nucleoside triphosphate (R00428, EC 3.5.4.16). Catalysed by GTP cyclohydrolase IB: NWMN_0529.
(2) Formamidopyrimidine nucleoside triphosphate => 2,5-Diaminopyrimidine nucleoside triphosphate. Formamidopyrimidine nucleoside triphosphate + H2O <=> 2,5-Diaminopyrimidine nucleoside triphosphate + Formate (R05046, EC 3.5.4.16). Catalysed by GTP cyclohydrolase IB: NWMN_0529.
(3) 2,5-Diaminopyrimidine nucleoside triphosphate <=> 2,5-Diamino-6-(5'-triphosphoryl-3',4'-trihydroxy-2'-oxopentyl)-amino-4-oxopyrimidine (R05048, EC 3.5.4.16). Catalysed by GTP cyclohydrolase IB: NWMN_0529.
(4) 2,5-Diamino-6-(5'-triphosphoryl-3',4'-trihydroxy-2'-oxopentyl)-amino-4-oxopyrimidine => 7,8-Dihydroneopterin 3'-triphosphate. 7,8-Dihydroneopterin 3'-triphosphate + H2O <=> 2,5-Diamino-6-(5'-triphosphoryl-3',4'-trihydroxy-2'-oxopentyl)-amino-4-oxopyrimidine (R04639, EC 3.5.4.16). Catalysed by GTP cyclohydrolase IB: NWMN_0529.
(5) 7,8-Dihydroneopterin 3'-triphosphate => Dihydroneopterin phosphate. Reaction R04638. No gene is listed for this step.
(6) Dihydroneopterin phosphate => 7,8-Dihydroneopterin. Reaction R04621. No gene is listed for this step.
* Alternative to steps 5-6: 7,8-Dihydroneopterin 3'-triphosphate => 7,8-Dihydroneopterin. 7,8-Dihydroneopterin 3'-triphosphate + 3 H2O <=> 7,8-Dihydroneopterin + 3 Orthophosphate (R04620, EC 3.1.3.1). Catalysed by alkaline phosphatase: phoB (NWMN_2526).
(7) 7,8-Dihydroneopterin => 6-(Hydroxymethyl)-7,8-dihydropterin. 7,8-Dihydroneopterin <=> Glycolaldehyde + 6-(Hydroxymethyl)-7,8-dihydropterin (R03504, EC 4.1.2.25). Catalysed by 7,8-dihydroneopterin aldolase/epimerase/oxygenase: folB (NWMN_0477).
(8) 6-(Hydroxymethyl)-7,8-dihydropterin => 6-Hydroxymethyl-7,8-dihydropterin diphosphate. ATP + 6-(Hydroxymethyl)-7,8-dihydropterin <=> AMP + 6-Hydroxymethyl-7,8-dihydropterin diphosphate (R03503, EC 2.7.6.3). Catalysed by 2-amino-4-hydroxy-6-hydroxymethyldihydropteridine diphosphokinase: folK (NWMN_0478).
(9) From the product of step 7: 6-(Hydroxymethyl)-7,8-dihydropterin => Dihydropteroate. 6-(Hydroxymethyl)-7,8-dihydropterin + 4-Aminobenzoate <=> Dihydropteroate + H2O (R03066, EC 2.5.1.15). Catalysed by dihydropteroate synthase: folP (NWMN_0476).
(10) From the product of step 8: 6-Hydroxymethyl-7,8-dihydropterin diphosphate => Dihydropteroate. 6-Hydroxymethyl-7,8-dihydropterin diphosphate + 4-Aminobenzoate <=> Diphosphate + Dihydropteroate (R03067, EC 2.5.1.15). Catalysed by dihydropteroate synthase: folP.
(11) Dihydropteroate => Dihydrofolate. ATP + Dihydropteroate + L-Glutamate <=> ADP + Orthophosphate + Dihydrofolate (R02237, EC 6.3.2.12, 6.3.2.17). Catalysed by dihydrofolate synthase / folylpolyglutamate synthase: folC (NWMN_1557).
(12) Dihydrofolate <=> Tetrahydrofolate. Tetrahydrofolate + NAD+ <=> Dihydrofolate + NADH + H+ (R00936, EC 1.5.1.3). Catalysed by dihydrofolate reductase: dfrA (NWMN_1337). Alternatively: Tetrahydrofolate + NADP+ <=> Dihydrofolate + NADPH + H+ (R00939, EC 1.5.1.3). Catalysed by dihydrofolate reductase: dfrA.

## PreQ1 biosynthesis, GTP => 7-Aminomethyl-7-deazaguanine (module M00988, complete in this genome)
(1) GTP => Formamidopyrimidine nucleoside triphosphate. Reaction R00428 (NWMN_0529), as in step 1 of module M00126.
(2) Formamidopyrimidine nucleoside triphosphate => 2,5-Diaminopyrimidine nucleoside triphosphate. Reaction R05046 (NWMN_0529), as in step 2 of module M00126.
(3) 2,5-Diaminopyrimidine nucleoside triphosphate => 2,5-Diamino-6-(5'-triphosphoryl-3',4'-trihydroxy-2'-oxopentyl)-amino-4-oxopyrimidine. Reaction R05048 (NWMN_0529), as in step 3 of module M00126.
(4) 2,5-Diamino-6-(5'-triphosphoryl-3',4'-trihydroxy-2'-oxopentyl)-amino-4-oxopyrimidine => 7,8-Dihydroneopterin 3'-triphosphate. Reaction R04639 (NWMN_0529), as in step 4 of module M00126.
(5) 7,8-Dihydroneopterin 3'-triphosphate => 6-Carboxy-5,6,7,8-tetrahydropterin. 7,8-Dihydroneopterin 3'-triphosphate + H2O <=> 6-Carboxy-5,6,7,8-tetrahydropterin + Acetaldehyde + Triphosphate (R09959, EC 4.1.2.50). Catalysed by 6-pyruvoyltetrahydropterin/6-carboxytetrahydropterin synthase: NWMN_0680.
(6) 6-Carboxy-5,6,7,8-tetrahydropterin => 7-Carboxy-7-carbaguanine. 6-Carboxy-5,6,7,8-tetrahydropterin <=> 7-Carboxy-7-carbaguanine + Ammonia (R10002, EC 4.3.99.3). Catalysed by 7-carboxy-7-deazaguanine synthase: NWMN_0679.
(7) 7-Carboxy-7-carbaguanine => 7-Cyano-7-carbaguanine. 2 ATP + Ammonia + 7-Carboxy-7-carbaguanine <=> 2 AMP + 2 Diphosphate + 7-Cyano-7-carbaguanine (R09978, EC 6.3.4.20). Catalysed by 7-cyano-7-deazaguanine synthase: NWMN_0681.
(8) 7-Cyano-7-carbaguanine => 7-Aminomethyl-7-carbaguanine. 7-Aminomethyl-7-carbaguanine + 2 NADP+ <=> 7-Cyano-7-carbaguanine + 2 NADPH + 2 H+ (R07605, EC 1.7.1.13). Catalysed by 7-cyano-7-deazaguanine reductase: NWMN_0697.

## Molybdenum cofactor biosynthesis, GTP => molybdenum cofactor (module M00880, complete in this genome)
(1) GTP => (8S)-3',8-Cyclo-7,8-dihydroguanosine 5'-triphosphate. GTP + S-Adenosyl-L-methionine + Reduced acceptor <=> (8S)-3',8-Cyclo-7,8-dihydroguanosine 5'-triphosphate + 5'-Deoxyadenosine + L-Methionine + Acceptor (R09394, EC 4.1.99.22). Catalysed by GTP 3',8-cyclase: moaA (NWMN_2168).
(2) (8S)-3',8-Cyclo-7,8-dihydroguanosine 5'-triphosphate => Precursor Z. (8S)-3',8-Cyclo-7,8-dihydroguanosine 5'-triphosphate + H2O <=> Precursor Z + Diphosphate (R11372, EC 4.6.1.17). Catalysed by cyclic pyranopterin monophosphate synthase: moaC (NWMN_2174).
(3) Precursor Z => Molybdopterin. Precursor Z + 2 Thiocarboxy-[sulfur-carrier protein] <=> Molybdopterin + 2 Sulfur-carrier protein (R09395, EC 2.8.1.12). Catalysed by molybdopterin synthase catalytic subunit: moaE (NWMN_2171).
(4) Molybdopterin => Adenylated molybdopterin. ATP + Molybdopterin <=> Diphosphate + Adenylated molybdopterin (R09726, EC 2.7.7.75). Catalysed by molybdopterin adenylyltransferase: moaB (NWMN_2175).
(5) Adenylated molybdopterin => Molybdoenzyme molybdenum cofactor. Adenylated molybdopterin + Molybdate <=> Molybdoenzyme molybdenum cofactor + AMP + H2O (R09735, EC 2.10.1.1). Catalysed by molybdopterin molybdotransferase: moeA (NWMN_2173).

## Further reactions
* GTP => 2,5-Diamino-6-(5-phospho-D-ribosylamino)pyrimidin-4(3H)-one. GTP + 4 H2O <=> Formate + 2,5-Diamino-6-(5-phospho-D-ribosylamino)pyrimidin-4(3H)-one + 2 Orthophosphate (R00425, EC 3.5.4.25). Catalysed by 3,4-dihydroxy 2-butanone 4-phosphate synthase / GTP cyclohydrolase II: ribA (NWMN_1660).
* 7,8-Dihydroneopterin 3'-triphosphate => 6-Pyruvoyltetrahydropterin. 7,8-Dihydroneopterin 3'-triphosphate <=> 6-Pyruvoyltetrahydropterin + Triphosphate (R04286, EC 4.2.3.12). Catalysed by 6-pyruvoyltetrahydropterin/6-carboxytetrahydropterin synthase: NWMN_0680.
* 7,8-Dihydroneopterin => 7,8-Dihydroxanthopterin. 7,8-Dihydroneopterin + Oxygen <=> 7,8-Dihydroxanthopterin + Formate + Glycolaldehyde (R11037, EC 1.13.11.81). Catalysed by 7,8-dihydroneopterin aldolase/epimerase/oxygenase: folB.
* 7,8-Dihydroneopterin <=> 7,8-Dihydromonapterin (R11073, EC 5.1.99.8). Catalysed by 7,8-dihydroneopterin aldolase/epimerase/oxygenase: folB.
* Dihydrofolate <=> Folate. Dihydrofolate + NAD+ <=> Folate + NADH + H+ (R02235, EC 1.5.1.3). Catalysed by dihydrofolate reductase: dfrA.
* Folate => Tetrahydrofolate. Tetrahydrofolate + 2 NAD+ <=> Folate + 2 NADH + 2 H+ (R00937, EC 1.5.1.3). Catalysed by dihydrofolate reductase: dfrA.
* Tetrahydrofolate <=> THF-L-glutamate. ATP + Tetrahydrofolate + L-Glutamate <=> ADP + Orthophosphate + THF-L-glutamate (R00942, EC 6.3.2.17). Catalysed by dihydrofolate synthase / folylpolyglutamate synthase: folC.
* Folate => Tetrahydrofolate. Tetrahydrofolate + 2 NADP+ <=> Folate + 2 NADPH + 2 H+ (R00940, EC 1.5.1.3). Catalysed by dihydrofolate reductase: dfrA.
* Dihydrofolate <=> Folate. Dihydrofolate + NADP+ <=> Folate + NADPH + H+ (R02236, EC 1.5.1.3). Catalysed by dihydrofolate reductase: dfrA.
* 7,8-Dihydrobiopterin => Tetrahydrobiopterin. Tetrahydrobiopterin + NADP+ <=> 7,8-Dihydrobiopterin + NADPH + H+ (R11765, EC 1.5.1.3). Catalysed by dihydrofolate reductase: dfrA.
* Molybdoenzyme molybdenum cofactor => Guanylyl molybdenum cofactor. Molybdoenzyme molybdenum cofactor + GTP <=> Guanylyl molybdenum cofactor + Diphosphate (R11581, EC 2.7.7.77). Catalysed by molybdenum cofactor guanylyltransferase: mobA (NWMN_2169).
* Chorismate => 4-Amino-4-deoxychorismate. Chorismate + L-Glutamine <=> 4-Amino-4-deoxychorismate + L-Glutamate (R01716, EC 2.6.1.85). Catalysed by para-aminobenzoate synthetase component II: pabA (NWMN_0682); para-aminobenzoate synthetase component I: pabB (NWMN_0683).
* 4-Amino-4-deoxychorismate => 4-Aminobenzoate. 4-Amino-4-deoxychorismate <=> 4-Aminobenzoate + Pyruvate (R05553, EC 4.1.3.38). Catalysed by 4-amino-4-deoxychorismate lyase: pabC (NWMN_0684).
* THF-polyglutamate <=> THF-polyglutamate. ATP + THF-polyglutamate(n) + L-Glutamate <=> ADP + Orthophosphate + THF-polyglutamate(n+1) (R04241, EC 6.3.2.17). Catalysed by dihydrofolate synthase / folylpolyglutamate synthase: folC.

## Modules complete in this genome
* Tetrahydrofolate biosynthesis, GTP => THF (M00126)
* Molybdenum cofactor biosynthesis, GTP => molybdenum cofactor (M00880)
* PreQ1 biosynthesis, GTP => 7-Aminomethyl-7-deazaguanine (M00988)
